Protein homeostasis > ubiquitin-proteasome system > 26S proteasome > 20S core particle > alpha-type components > component alpha type-7
Carica papaya, MapMan bin assignment (PLAZA 5.0)

Identifier: 19.2.5.1.1.7
Parent bin: Protein homeostasis > ubiquitin-proteasome system > 26S proteasome > 20S core particle > alpha-type components

Genes assigned to this bin (1):
- Cpa.g.sc34.215
